Novobiocin biosynthesis - Elizabethkingia ursingii
KEGG pathway ego00401
Organism: Elizabethkingia ursingii (Prokaryotes > Bacteria > Bacteroidota > Elizabethkingia)
The steps and any description are KEGG's general ones. This genome's genes are matched to them by orthology.
Class: Metabolism > Biosynthesis of other secondary metabolites

## Reactions
L-Tyrosine <=> 3-(4-Hydroxyphenyl)pyruvate. L-Tyrosine + 2-Oxoglutarate <=> 3-(4-Hydroxyphenyl)pyruvate + L-Glutamate (R00734, EC 2.6.1.1, 2.6.1.9). Catalysed by aspartate aminotransferase: BBD34_00465, BBD34_02240, BBD34_12415; histidinol-phosphate aminotransferase: BBD34_16010.
Prephenate => 3-(4-Hydroxyphenyl)pyruvate. Prephenate + NAD+ <=> 3-(4-Hydroxyphenyl)pyruvate + CO2 + NADH + H+ (R01728, EC 1.3.1.12). Catalysed by prephenate dehydrogenase: BBD34_03550, BBD34_03555.
